Ubiquinone biosynthesis in Legionella worsleiensis

Class: Cofactor biosynthesis. Proteins placed by automatic annotation (unreviewed entries).

Member: 4-hydroxybenzoate polyprenyltransferase (EC 2.5.1.39). Genes: ubiA (Lwor_2153, A0A0W1A6W8)
  all-trans-octaprenyl diphosphate + 4-hydroxybenzoate = 4-hydroxy-3-(all-trans-octaprenyl)benzoate + diphosphate [RHEA:27782]
Member: 2-methoxy-6-polyprenyl-1,4-benzoquinol methylase (EC 2.1.1.201); demethylmenaquinone methyltransferase (EC 2.1.1.163). Genes: ubiE (Lwor_1265, A0A0W1AEG4)
  a 2-methoxy-6-(all-trans-polyprenyl)benzene-1,4-diol + S-adenosyl-L-methionine = a 5-methoxy-2-methyl-3-(all-trans-polyprenyl)benzene-1,4-diol + S-adenosyl-L-homocysteine + H(+) [RHEA:28286]
  a 2-demethylmenaquinol + S-adenosyl-L-methionine = a menaquinol + S-adenosyl-L-homocysteine + H(+) [RHEA:42640]
Member: 3-demethylubiquinol 3-O-methyltransferase (EC 2.1.1.64); 2-polyprenyl-6-hydroxyphenol methylase (EC 2.1.1.222). Genes: ubiG (Lwor_1467, A0A0W1AF43)
  a 3-demethylubiquinol + S-adenosyl-L-methionine = a ubiquinol + S-adenosyl-L-homocysteine + H(+) [RHEA:44380]
  a 3-(all-trans-polyprenyl)benzene-1,2-diol + S-adenosyl-L-methionine = a 2-methoxy-6-(all-trans-polyprenyl)phenol + S-adenosyl-L-homocysteine + H(+) [RHEA:31411]
Member: 3-demethoxyubiquinol 3-hydroxylase (EC 1.14.99.60). Genes: coq7 (Lwor_1175, A0A0W1AE93)
  a 5-methoxy-2-methyl-3-(all-trans-polyprenyl)benzene-1,4-diol + AH2 + O2 = a 3-demethylubiquinol + A + H2O [RHEA:50908]
Other members. Genes: ubiK (Lwor_1620, A0A0W1AA56), ubiB (Lwor_1267, A0A0W1AEJ6), ubiJ (Lwor_1266, A0A0W1AEP4), ubiH_2 (Lwor_0613, A0A0W1AJN1), ubiH_1 (Lwor_0612, A0A0W1AJW9)
